Osteoclast signaling
Bos taurus pathway, WikiPathways WP12
This pathway was inferred from Homo sapiens pathway WP12.gpml (WP12_r139888) with a 100.0% conversion rate.
Classified as: signaling pathway pertinent to development; osteoclast; signaling pathway

Signaling pathways involved in osteoclast activation. 

Proteins on this pathway have targeted assays available via the CPTAC Assay Portal.

Interactions (the order is not curated; it follows the arrows of the diagram):
1. H⁺ -> GPR68
2. GPR68 -> Osteoclast activation
3. TNFRSF11B -| TNFSF11
4. TNFSF11 -> TNFRSF11A
5. TNFRSF11A -> AIMP2
6. TNFRSF11A -> MAPK8
7. IF1DA6 -> IFNAR1
8. CTSK -> CTSK
9. ACP5 -> ACP5
10. H⁺ is linked to H⁺
11. Ca²⁺ is linked to Ca²⁺
12. Na⁺ is linked to Na⁺

Also drawn, without a connecting line: 2xPDGFB complex; TRPV5; ATP6V1G1; ITGB3; SLC9A1; SPP1; Pi

Genes and proteins (16): TNFRSF11B, PDGFB, TRPV5, TNFSF11, AIMP2, ACP5, CTSK, IF1DA6, SLC9A1, ATP6V1G1, MAPK8, TNFRSF11A, IFNAR1, ITGB3, GPR68, SPP1

Metabolites: Ca²⁺, H⁺, Pi, Na⁺

Diagram labels: PDGF-BB complex; Osteoclast; Bone
References:
- Boyle WJ et al. (2003) Osteoclast differentiation and activation. Nature. PMID 12748652